gene30280-v1.0-hybrid targets
Fragaria vesca, PlantRegMap

Method: promoter scan with the factor's binding motif, no further support

Genes with the motif in their promoter (847):
gene06622-v1.0-hybrid, gene01213-v1.0-hybrid, gene09122-v1.0-hybrid, gene25484-v1.0-hybrid, gene13102-v1.0-hybrid, gene34477-v1.0-hybrid, gene10418-v1.0-hybrid, gene09318-v1.0-hybrid, gene34319-v1.0-hybrid, gene32674-v1.0-hybrid, gene28603-v1.0-hybrid, gene04956-v1.0-hybrid, gene23081-v1.0-hybrid, gene16641-v1.0-hybrid, gene01594-v1.0-hybrid, gene35125-v1.0-hybrid, gene04815-v1.0-hybrid, gene13703-v1.0-hybrid, gene30415-v1.0-hybrid, gene23259-v1.0-hybrid, gene12449-v1.0-hybrid, gene09525-v1.0-hybrid, gene23400-v1.0-hybrid, gene10623-v1.0-hybrid, gene23091-v1.0-hybrid,
gene29778-v1.0-hybrid, gene04498-v1.0-hybrid, gene25056-v1.0-hybrid, gene16508-v1.0-hybrid, gene15233-v1.0-hybrid, gene29518-v1.0-hybrid, gene15492-v1.0-hybrid, gene14298-v1.0-hybrid, gene35197-v1.0-hybrid, gene29976-v1.0-hybrid, gene22797-v1.0-hybrid, gene34954-v1.0-hybrid, gene24261-v1.0-hybrid, gene24748-v1.0-hybrid, gene08741-v1.0-hybrid, gene35008-v1.0-hybrid, gene14706-v1.0-hybrid, gene24262-v1.0-hybrid, gene15626-v1.0-hybrid, gene31150-v1.0-hybrid, gene06334-v1.0-hybrid, gene30330-v1.0-hybrid, gene07926-v1.0-hybrid, gene21316-v1.0-hybrid, gene21568-v1.0-hybrid,
gene01851-v1.0-hybrid, gene15797-v1.0-hybrid, gene11197-v1.0-hybrid, gene24028-v1.0-hybrid, gene03006-v1.0-hybrid, gene02650-v1.0-hybrid, gene17168-v1.0-hybrid, gene25569-v1.0-hybrid, gene10361-v1.0-hybrid, gene10388-v1.0-hybrid, gene25742-v1.0-hybrid, gene11555-v1.0-hybrid, gene29536-v1.0-hybrid, gene15907-v1.0-hybrid, gene26055-v1.0-hybrid, gene13305-v1.0-hybrid, gene12702-v1.0-hybrid, gene16611-v1.0-hybrid, gene34509-v1.0-hybrid, gene11402-v1.0-hybrid, gene27220-v1.0-hybrid, gene17238-v1.0-hybrid, gene19733-v1.0-hybrid, gene06783-v1.0-hybrid, gene02334-v1.0-hybrid,
gene24224-v1.0-hybrid, gene20674-v1.0-hybrid, gene12528-v1.0-hybrid, gene28968-v1.0-hybrid, gene19634-v1.0-hybrid, gene11080-v1.0-hybrid, gene29369-v1.0-hybrid, gene07073-v1.0-hybrid, gene21879-v1.0-hybrid, gene10869-v1.0-hybrid, gene18738-v1.0-hybrid, gene29351-v1.0-hybrid, gene17784-v1.0-hybrid, gene16347-v1.0-hybrid, gene21500-v1.0-hybrid, gene19585-v1.0-hybrid, gene15227-v1.0-hybrid, gene06408-v1.0-hybrid, gene16677-v1.0-hybrid, gene25771-v1.0-hybrid, gene30157-v1.0-hybrid, gene26538-v1.0-hybrid, gene09581-v1.0-hybrid, gene24685-v1.0-hybrid, gene30335-v1.0-hybrid,
gene00977-v1.0-hybrid, gene00684-v1.0-hybrid, gene28068-v1.0-hybrid, gene29702-v1.0-hybrid, gene32410-v1.0-hybrid, gene20149-v1.0-hybrid, gene04217-v1.0-hybrid, gene23516-v1.0-hybrid, gene15180-v1.0-hybrid, gene23625-v1.0-hybrid, gene21895-v1.0-hybrid, gene27432-v1.0-hybrid, gene22243-v1.0-hybrid, gene18150-v1.0-hybrid, gene21369-v1.0-hybrid, gene01980-v1.0-hybrid, gene30818-v1.0-hybrid, gene30091-v1.0-hybrid, gene18977-v1.0-hybrid, gene20041-v1.0-hybrid, gene08590-v1.0-hybrid, gene28693-v1.0-hybrid, gene31226-v1.0-hybrid, gene09408-v1.0-hybrid, gene29851-v1.0-hybrid,
gene32528-v1.0-hybrid, gene11458-v1.0-hybrid, gene03757-v1.0-hybrid, gene30641-v1.0-hybrid, gene20651-v1.0-hybrid, gene28163-v1.0-hybrid, gene20013-v1.0-hybrid, gene31039-v1.0-hybrid, gene14230-v1.0-hybrid, gene07986-v1.0-hybrid, gene02598-v1.0-hybrid, gene30807-v1.0-hybrid, gene30139-v1.0-hybrid, gene21334-v1.0-hybrid, gene11944-v1.0-hybrid, gene25464-v1.0-hybrid, gene15424-v1.0-hybrid, gene12400-v1.0-hybrid, gene19973-v1.0-hybrid, gene03675-v1.0-hybrid, gene10465-v1.0-hybrid, gene34849-v1.0-hybrid, gene07067-v1.0-hybrid, gene16425-v1.0-hybrid, gene01684-v1.0-hybrid,
gene16780-v1.0-hybrid, gene22141-v1.0-hybrid, gene28093-v1.0-hybrid, gene20910-v1.0-hybrid, gene17584-v1.0-hybrid, gene00685-v1.0-hybrid, gene13468-v1.0-hybrid, gene11363-v1.0-hybrid, gene07780-v1.0-hybrid, gene16567-v1.0-hybrid, gene17848-v1.0-hybrid, gene10783-v1.0-hybrid, gene07074-v1.0-hybrid, gene26201-v1.0-hybrid, gene00304-v1.0-hybrid, gene02424-v1.0-hybrid, gene32321-v1.0-hybrid, gene19563-v1.0-hybrid, gene13025-v1.0-hybrid, gene31207-v1.0-hybrid, gene29058-v1.0-hybrid, gene18285-v1.0-hybrid, gene27600-v1.0-hybrid, gene05977-v1.0-hybrid, gene16566-v1.0-hybrid,
gene20116-v1.0-hybrid, gene09726-v1.0-hybrid, gene27391-v1.0-hybrid, gene06044-v1.0-hybrid, gene04387-v1.0-hybrid, gene06895-v1.0-hybrid, gene22657-v1.0-hybrid, gene08012-v1.0-hybrid, gene16162-v1.0-hybrid, gene12950-v1.0-hybrid, gene14134-v1.0-hybrid, gene16806-v1.0-hybrid, gene23485-v1.0-hybrid, gene09867-v1.0-hybrid, gene07463-v1.0-hybrid, gene01095-v1.0-hybrid, gene14718-v1.0-hybrid, gene08470-v1.0-hybrid, gene15926-v1.0-hybrid, gene00401-v1.0-hybrid, gene34191-v1.0-hybrid, gene16509-v1.0-hybrid, gene24257-v1.0-hybrid, gene25649-v1.0-hybrid, gene21840-v1.0-hybrid,
gene21331-v1.0-hybrid, gene14388-v1.0-hybrid, gene16244-v1.0-hybrid, gene03032-v1.0-hybrid, gene00696-v1.0-hybrid, gene14087-v1.0-hybrid, gene19788-v1.0-hybrid, gene29559-v1.0-hybrid, gene08790-v1.0-hybrid, gene29654-v1.0-hybrid, gene26098-v1.0-hybrid, gene11342-v1.0-hybrid, gene08322-v1.0-hybrid, gene04533-v1.0-hybrid, gene00563-v1.0-hybrid, gene12673-v1.0-hybrid, gene30100-v1.0-hybrid, gene34709-v1.0-hybrid, gene24414-v1.0-hybrid, gene08011-v1.0-hybrid, gene10602-v1.0-hybrid, gene04881-v1.0-hybrid, gene13101-v1.0-hybrid, gene12406-v1.0-hybrid, gene09433-v1.0-hybrid,
gene03928-v1.0-hybrid, gene00625-v1.0-hybrid, gene15804-v1.0-hybrid, gene24277-v1.0-hybrid, gene22568-v1.0-hybrid, gene20606-v1.0-hybrid, gene24324-v1.0-hybrid, gene17501-v1.0-hybrid, gene28611-v1.0-hybrid, gene34993-v1.0-hybrid, gene13150-v1.0-hybrid, gene14695-v1.0-hybrid, gene25656-v1.0-hybrid, gene09582-v1.0-hybrid, gene22679-v1.0-hybrid, gene32238-v1.0-hybrid, gene32423-v1.0-hybrid, gene14876-v1.0-hybrid, gene30259-v1.0-hybrid, gene29452-v1.0-hybrid, gene03916-v1.0-hybrid, gene16469-v1.0-hybrid, gene15950-v1.0-hybrid, gene27932-v1.0-hybrid, gene25800-v1.0-hybrid,
gene27258-v1.0-hybrid, gene15538-v1.0-hybrid, gene24524-v1.0-hybrid, gene21333-v1.0-hybrid, gene13961-v1.0-hybrid, gene14683-v1.0-hybrid, gene32118-v1.0-hybrid, gene06047-v1.0-hybrid, gene08802-v1.0-hybrid, gene29811-v1.0-hybrid, gene05964-v1.0-hybrid, gene03005-v1.0-hybrid, gene14584-v1.0-hybrid, gene17913-v1.0-hybrid, gene27326-v1.0-hybrid, gene28185-v1.0-hybrid, gene09189-v1.0-hybrid, gene21501-v1.0-hybrid, gene14081-v1.0-hybrid, gene35017-v1.0-hybrid, gene07903-v1.0-hybrid, gene06082-v1.0-hybrid, gene04164-v1.0-hybrid, gene27014-v1.0-hybrid, gene16549-v1.0-hybrid,
gene17197-v1.0-hybrid, gene20657-v1.0-hybrid, gene26256-v1.0-hybrid, gene19772-v1.0-hybrid, gene18614-v1.0-hybrid, gene03553-v1.0-hybrid, gene31749-v1.0-hybrid, gene08814-v1.0-hybrid, gene29740-v1.0-hybrid, gene24686-v1.0-hybrid, gene14301-v1.0-hybrid, gene22106-v1.0-hybrid, gene10582-v1.0-hybrid, gene13793-v1.0-hybrid, gene06165-v1.0-hybrid, gene14838-v1.0-hybrid, gene29242-v1.0-hybrid, gene08500-v1.0-hybrid, gene25498-v1.0-hybrid, gene16710-v1.0-hybrid, gene03061-v1.0-hybrid, gene21287-v1.0-hybrid, gene08515-v1.0-hybrid, gene23194-v1.0-hybrid, gene06870-v1.0-hybrid,
gene12939-v1.0-hybrid, gene05134-v1.0-hybrid, gene10785-v1.0-hybrid, gene01336-v1.0-hybrid, gene18639-v1.0-hybrid, gene16021-v1.0-hybrid, gene03576-v1.0-hybrid, gene16413-v1.0-hybrid, gene09176-v1.0-hybrid, gene30801-v1.0-hybrid, gene07542-v1.0-hybrid, gene00634-v1.0-hybrid, gene19839-v1.0-hybrid, gene11614-v1.0-hybrid, gene27325-v1.0-hybrid, gene01731-v1.0-hybrid, gene13004-v1.0-hybrid, gene21387-v1.0-hybrid, gene12629-v1.0-hybrid, gene12529-v1.0-hybrid, gene20129-v1.0-hybrid, gene04260-v1.0-hybrid, gene08182-v1.0-hybrid, gene01495-v1.0-hybrid, gene18585-v1.0-hybrid,
gene24482-v1.0-hybrid, gene29208-v1.0-hybrid, gene14159-v1.0-hybrid, gene31677-v1.0-hybrid, gene25037-v1.0-hybrid, gene06040-v1.0-hybrid, gene16986-v1.0-hybrid, gene30622-v1.0-hybrid, gene30406-v1.0-hybrid, gene05278-v1.0-hybrid, gene27756-v1.0-hybrid, gene14668-v1.0-hybrid, gene16416-v1.0-hybrid, gene19584-v1.0-hybrid, gene26174-v1.0-hybrid, gene11109-v1.0-hybrid, gene27839-v1.0-hybrid, gene10466-v1.0-hybrid, gene03699-v1.0-hybrid, gene22993-v1.0-hybrid, gene05015-v1.0-hybrid, gene06897-v1.0-hybrid, gene18420-v1.0-hybrid, gene00191-v1.0-hybrid, gene15750-v1.0-hybrid,
gene27150-v1.0-hybrid, gene27017-v1.0-hybrid, gene12265-v1.0-hybrid, gene26224-v1.0-hybrid, gene08519-v1.0-hybrid, gene32401-v1.0-hybrid, gene03488-v1.0-hybrid, gene18320-v1.0-hybrid, gene28692-v1.0-hybrid, gene11966-v1.0-hybrid, gene27901-v1.0-hybrid, gene13466-v1.0-hybrid, gene24196-v1.0-hybrid, gene24657-v1.0-hybrid, gene15399-v1.0-hybrid, gene20934-v1.0-hybrid, gene12274-v1.0-hybrid, gene24946-v1.0-hybrid, gene03387-v1.0-hybrid, gene11065-v1.0-hybrid, gene19608-v1.0-hybrid, gene01933-v1.0-hybrid, gene22676-v1.0-hybrid, gene12607-v1.0-hybrid, gene09574-v1.0-hybrid,
gene27603-v1.0-hybrid, gene06318-v1.0-hybrid, gene02517-v1.0-hybrid, gene02387-v1.0-hybrid, gene03241-v1.0-hybrid, gene01874-v1.0-hybrid, gene13885-v1.0-hybrid, gene07572-v1.0-hybrid, gene17509-v1.0-hybrid, gene07898-v1.0-hybrid, gene01546-v1.0-hybrid, gene18149-v1.0-hybrid, gene17410-v1.0-hybrid, gene30858-v1.0-hybrid, gene12101-v1.0-hybrid, gene24475-v1.0-hybrid, gene25848-v1.0-hybrid, gene07711-v1.0-hybrid, gene18105-v1.0-hybrid, gene07936-v1.0-hybrid, gene26870-v1.0-hybrid, gene10453-v1.0-hybrid, gene19877-v1.0-hybrid, gene27421-v1.0-hybrid, gene17422-v1.0-hybrid,
gene02372-v1.0-hybrid, gene31008-v1.0-hybrid, gene15449-v1.0-hybrid, gene14802-v1.0-hybrid, gene34637-v1.0-hybrid, gene24461-v1.0-hybrid, gene22633-v1.0-hybrid, gene22733-v1.0-hybrid, gene17460-v1.0-hybrid, gene13817-v1.0-hybrid, gene11089-v1.0-hybrid, gene28754-v1.0-hybrid, gene22904-v1.0-hybrid, gene20741-v1.0-hybrid, gene19192-v1.0-hybrid, gene10873-v1.0-hybrid, gene01108-v1.0-hybrid, gene17342-v1.0-hybrid, gene10365-v1.0-hybrid, gene22822-v1.0-hybrid, gene26426-v1.0-hybrid, gene13802-v1.0-hybrid, gene22793-v1.0-hybrid, gene21372-v1.0-hybrid, gene03502-v1.0-hybrid,
gene12546-v1.0-hybrid, gene11569-v1.0-hybrid, gene06748-v1.0-hybrid, gene07997-v1.0-hybrid, gene23997-v1.0-hybrid, gene06727-v1.0-hybrid, gene29453-v1.0-hybrid, gene10214-v1.0-hybrid, gene07799-v1.0-hybrid, gene26401-v1.0-hybrid, gene08552-v1.0-hybrid, gene22184-v1.0-hybrid, gene23001-v1.0-hybrid, gene27033-v1.0-hybrid, gene00424-v1.0-hybrid, gene00548-v1.0-hybrid, gene02003-v1.0-hybrid, gene05611-v1.0-hybrid, gene17335-v1.0-hybrid, gene10711-v1.0-hybrid, gene23453-v1.0-hybrid, gene28301-v1.0-hybrid, gene17376-v1.0-hybrid, gene14839-v1.0-hybrid, gene17873-v1.0-hybrid,
gene23931-v1.0-hybrid, gene05184-v1.0-hybrid, gene16172-v1.0-hybrid, gene16761-v1.0-hybrid, gene21490-v1.0-hybrid, gene08959-v1.0-hybrid, gene18353-v1.0-hybrid, gene21634-v1.0-hybrid, gene09051-v1.0-hybrid, gene25623-v1.0-hybrid, gene32202-v1.0-hybrid, gene24046-v1.0-hybrid, gene08454-v1.0-hybrid, gene14569-v1.0-hybrid, gene01313-v1.0-hybrid, gene24364-v1.0-hybrid, gene18239-v1.0-hybrid, gene23515-v1.0-hybrid, gene14156-v1.0-hybrid, gene25227-v1.0-hybrid, gene06630-v1.0-hybrid, gene20339-v1.0-hybrid, gene29216-v1.0-hybrid, gene27638-v1.0-hybrid, gene05136-v1.0-hybrid,
gene22346-v1.0-hybrid, gene08044-v1.0-hybrid, gene28454-v1.0-hybrid, gene32665-v1.0-hybrid, gene28455-v1.0-hybrid, gene28429-v1.0-hybrid, gene21485-v1.0-hybrid, gene31740-v1.0-hybrid, gene04922-v1.0-hybrid, gene16264-v1.0-hybrid, gene29047-v1.0-hybrid, gene22218-v1.0-hybrid, gene24044-v1.0-hybrid, gene13475-v1.0-hybrid, gene02041-v1.0-hybrid, gene05396-v1.0-hybrid, gene31158-v1.0-hybrid, gene00344-v1.0-hybrid, gene35117-v1.0-hybrid, gene07057-v1.0-hybrid, gene18178-v1.0-hybrid, gene10622-v1.0-hybrid, gene30779-v1.0-hybrid, gene24174-v1.0-hybrid, gene28135-v1.0-hybrid,
gene24041-v1.0-hybrid, gene23550-v1.0-hybrid, gene15846-v1.0-hybrid, gene20128-v1.0-hybrid, gene24026-v1.0-hybrid, gene30895-v1.0-hybrid, gene11660-v1.0-hybrid, gene12290-v1.0-hybrid, gene10451-v1.0-hybrid, gene22034-v1.0-hybrid, gene18613-v1.0-hybrid, gene10482-v1.0-hybrid, gene18900-v1.0-hybrid, gene17472-v1.0-hybrid, gene17996-v1.0-hybrid, gene32484-v1.0-hybrid, gene02488-v1.0-hybrid, gene00610-v1.0-hybrid, gene08617-v1.0-hybrid, gene30528-v1.0-hybrid, gene01869-v1.0-hybrid, gene23878-v1.0-hybrid, gene08612-v1.0-hybrid, gene09597-v1.0-hybrid, gene05827-v1.0-hybrid,
gene31443-v1.0-hybrid, gene21288-v1.0-hybrid, gene16902-v1.0-hybrid, gene22790-v1.0-hybrid, gene15817-v1.0-hybrid, gene18851-v1.0-hybrid, gene19855-v1.0-hybrid, gene08757-v1.0-hybrid, gene26800-v1.0-hybrid, gene28561-v1.0-hybrid, gene17388-v1.0-hybrid, gene17432-v1.0-hybrid, gene34860-v1.0-hybrid, gene32637-v1.0-hybrid, gene10204-v1.0-hybrid, gene01542-v1.0-hybrid, gene07072-v1.0-hybrid, gene32702-v1.0-hybrid, gene23305-v1.0-hybrid, gene29065-v1.0-hybrid, gene25181-v1.0-hybrid, gene31910-v1.0-hybrid, gene32507-v1.0-hybrid, gene16186-v1.0-hybrid, gene14669-v1.0-hybrid,
gene13849-v1.0-hybrid, gene14606-v1.0-hybrid, gene21071-v1.0-hybrid, gene15403-v1.0-hybrid, gene16286-v1.0-hybrid, gene25682-v1.0-hybrid, gene00752-v1.0-hybrid, gene02108-v1.0-hybrid, gene05293-v1.0-hybrid, gene06570-v1.0-hybrid, gene27070-v1.0-hybrid, gene14383-v1.0-hybrid, gene17659-v1.0-hybrid, gene22761-v1.0-hybrid, gene13429-v1.0-hybrid, gene30969-v1.0-hybrid, gene08157-v1.0-hybrid, gene16307-v1.0-hybrid, gene18106-v1.0-hybrid, gene31157-v1.0-hybrid, gene05698-v1.0-hybrid, gene21491-v1.0-hybrid, gene24707-v1.0-hybrid, gene25979-v1.0-hybrid, gene22361-v1.0-hybrid,
gene32411-v1.0-hybrid, gene12833-v1.0-hybrid, gene10210-v1.0-hybrid, gene16370-v1.0-hybrid, gene14490-v1.0-hybrid, gene11446-v1.0-hybrid, gene18238-v1.0-hybrid, gene28419-v1.0-hybrid, gene07885-v1.0-hybrid, gene27657-v1.0-hybrid, gene05395-v1.0-hybrid, gene32701-v1.0-hybrid, gene25924-v1.0-hybrid, gene18344-v1.0-hybrid, gene19583-v1.0-hybrid, gene05332-v1.0-hybrid, gene23168-v1.0-hybrid, gene14824-v1.0-hybrid, gene07774-v1.0-hybrid, gene29519-v1.0-hybrid, gene04921-v1.0-hybrid, gene22632-v1.0-hybrid, gene26313-v1.0-hybrid, gene27096-v1.0-hybrid, gene29017-v1.0-hybrid,
gene08297-v1.0-hybrid, gene03680-v1.0-hybrid, gene05218-v1.0-hybrid, gene22274-v1.0-hybrid, gene05361-v1.0-hybrid, gene03681-v1.0-hybrid, gene14511-v1.0-hybrid, gene34808-v1.0-hybrid, gene09789-v1.0-hybrid, gene12608-v1.0-hybrid, gene11021-v1.0-hybrid, gene28009-v1.0-hybrid, gene14936-v1.0-hybrid, gene10874-v1.0-hybrid, gene05239-v1.0-hybrid, gene18441-v1.0-hybrid, gene02703-v1.0-hybrid, gene17512-v1.0-hybrid, gene27451-v1.0-hybrid, gene27666-v1.0-hybrid, gene22806-v1.0-hybrid, gene30929-v1.0-hybrid, gene05754-v1.0-hybrid, gene05489-v1.0-hybrid, gene11626-v1.0-hybrid,
gene27313-v1.0-hybrid, gene24872-v1.0-hybrid, gene14785-v1.0-hybrid, gene16402-v1.0-hybrid, gene11108-v1.0-hybrid, gene01366-v1.0-hybrid, gene15917-v1.0-hybrid, gene20148-v1.0-hybrid, gene27459-v1.0-hybrid, gene28060-v1.0-hybrid, gene28891-v1.0-hybrid, gene24534-v1.0-hybrid, gene34508-v1.0-hybrid, gene13701-v1.0-hybrid, gene16285-v1.0-hybrid, gene00964-v1.0-hybrid, gene00560-v1.0-hybrid, gene11282-v1.0-hybrid, gene27274-v1.0-hybrid, gene23404-v1.0-hybrid, gene20012-v1.0-hybrid, gene08284-v1.0-hybrid, gene08148-v1.0-hybrid, gene29258-v1.0-hybrid, gene34500-v1.0-hybrid,
gene13457-v1.0-hybrid, gene02515-v1.0-hybrid, gene11320-v1.0-hybrid, gene24638-v1.0-hybrid, gene11848-v1.0-hybrid, gene20820-v1.0-hybrid, gene24731-v1.0-hybrid, gene29363-v1.0-hybrid, gene28832-v1.0-hybrid, gene13989-v1.0-hybrid, gene16293-v1.0-hybrid, gene01903-v1.0-hybrid, gene13999-v1.0-hybrid, gene03062-v1.0-hybrid, gene00938-v1.0-hybrid, gene24730-v1.0-hybrid, gene17457-v1.0-hybrid, gene03523-v1.0-hybrid, gene12538-v1.0-hybrid, gene04471-v1.0-hybrid, gene13665-v1.0-hybrid, gene21845-v1.0-hybrid, gene13432-v1.0-hybrid, gene03528-v1.0-hybrid, gene34011-v1.0-hybrid,
gene07648-v1.0-hybrid, gene23156-v1.0-hybrid, gene09887-v1.0-hybrid, gene01850-v1.0-hybrid, gene05856-v1.0-hybrid, gene01549-v1.0-hybrid, gene17461-v1.0-hybrid, gene26173-v1.0-hybrid, gene30786-v1.0-hybrid, gene18214-v1.0-hybrid, gene19753-v1.0-hybrid, gene00976-v1.0-hybrid, gene14413-v1.0-hybrid, gene32690-v1.0-hybrid, gene21248-v1.0-hybrid, gene32175-v1.0-hybrid, gene01986-v1.0-hybrid, gene18431-v1.0-hybrid, gene10796-v1.0-hybrid, gene09795-v1.0-hybrid, gene03932-v1.0-hybrid, gene17530-v1.0-hybrid, gene06106-v1.0-hybrid, gene17532-v1.0-hybrid, gene26277-v1.0-hybrid,
gene11677-v1.0-hybrid, gene24328-v1.0-hybrid, gene21569-v1.0-hybrid, gene35127-v1.0-hybrid, gene28582-v1.0-hybrid, gene28601-v1.0-hybrid, gene26097-v1.0-hybrid, gene30408-v1.0-hybrid, gene15727-v1.0-hybrid, gene30117-v1.0-hybrid, gene12860-v1.0-hybrid, gene09633-v1.0-hybrid, gene13910-v1.0-hybrid, gene03288-v1.0-hybrid, gene26938-v1.0-hybrid, gene26553-v1.0-hybrid, gene32636-v1.0-hybrid, gene14684-v1.0-hybrid, gene02576-v1.0-hybrid, gene08879-v1.0-hybrid, gene26046-v1.0-hybrid, gene05323-v1.0-hybrid, gene22167-v1.0-hybrid, gene12630-v1.0-hybrid, gene09419-v1.0-hybrid,
gene25231-v1.0-hybrid, gene20676-v1.0-hybrid, gene02455-v1.0-hybrid, gene21843-v1.0-hybrid, gene08193-v1.0-hybrid, gene21418-v1.0-hybrid, gene34522-v1.0-hybrid, gene18261-v1.0-hybrid, gene15708-v1.0-hybrid, gene04271-v1.0-hybrid, gene28355-v1.0-hybrid, gene32527-v1.0-hybrid, gene09486-v1.0-hybrid, gene08303-v1.0-hybrid, gene15949-v1.0-hybrid, gene08984-v1.0-hybrid, gene21332-v1.0-hybrid, gene03362-v1.0-hybrid, gene08764-v1.0-hybrid, gene29993-v1.0-hybrid, gene00866-v1.0-hybrid, gene02040-v1.0-hybrid, gene17672-v1.0-hybrid, gene13461-v1.0-hybrid, gene30893-v1.0-hybrid,
gene18615-v1.0-hybrid, gene11693-v1.0-hybrid, gene05288-v1.0-hybrid, gene30741-v1.0-hybrid, gene21586-v1.0-hybrid, gene11110-v1.0-hybrid, gene21388-v1.0-hybrid, gene23333-v1.0-hybrid, gene18440-v1.0-hybrid, gene09210-v1.0-hybrid, gene09524-v1.0-hybrid, gene02216-v1.0-hybrid, gene05038-v1.0-hybrid, gene32451-v1.0-hybrid, gene18213-v1.0-hybrid, gene17174-v1.0-hybrid, gene10588-v1.0-hybrid, gene18893-v1.0-hybrid, gene23471-v1.0-hybrid, gene29672-v1.0-hybrid, gene29215-v1.0-hybrid, gene11659-v1.0-hybrid, gene34093-v1.0-hybrid, gene22251-v1.0-hybrid, gene08540-v1.0-hybrid,
gene30405-v1.0-hybrid, gene14355-v1.0-hybrid, gene23478-v1.0-hybrid, gene01676-v1.0-hybrid, gene34008-v1.0-hybrid, gene16355-v1.0-hybrid, gene06142-v1.0-hybrid, gene00754-v1.0-hybrid, gene34159-v1.0-hybrid, gene31080-v1.0-hybrid, gene20425-v1.0-hybrid, gene26033-v1.0-hybrid, gene16465-v1.0-hybrid, gene17353-v1.0-hybrid, gene05024-v1.0-hybrid, gene06844-v1.0-hybrid, gene11081-v1.0-hybrid, gene19962-v1.0-hybrid, gene09559-v1.0-hybrid, gene30431-v1.0-hybrid, gene22555-v1.0-hybrid, gene09646-v1.0-hybrid, gene14163-v1.0-hybrid, gene13984-v1.0-hybrid, gene05768-v1.0-hybrid,
gene20472-v1.0-hybrid, gene06504-v1.0-hybrid, gene06820-v1.0-hybrid, gene03640-v1.0-hybrid, gene20935-v1.0-hybrid, gene00734-v1.0-hybrid, gene05389-v1.0-hybrid, gene13005-v1.0-hybrid, gene12969-v1.0-hybrid, gene02538-v1.0-hybrid, gene27989-v1.0-hybrid, gene06884-v1.0-hybrid, gene29555-v1.0-hybrid, gene08449-v1.0-hybrid, gene08268-v1.0-hybrid, gene20869-v1.0-hybrid, gene14065-v1.0-hybrid, gene17516-v1.0-hybrid, gene18191-v1.0-hybrid, gene19014-v1.0-hybrid, gene32348-v1.0-hybrid, gene18901-v1.0-hybrid, gene13259-v1.0-hybrid, gene30894-v1.0-hybrid, gene25039-v1.0-hybrid,
gene14536-v1.0-hybrid, gene11256-v1.0-hybrid, gene30156-v1.0-hybrid, gene31718-v1.0-hybrid, gene13783-v1.0-hybrid, gene28308-v1.0-hybrid, gene15827-v1.0-hybrid, gene04841-v1.0-hybrid, gene16269-v1.0-hybrid, gene27109-v1.0-hybrid, gene26159-v1.0-hybrid, gene19995-v1.0-hybrid, gene16487-v1.0-hybrid, gene10358-v1.0-hybrid, gene20821-v1.0-hybrid, gene29164-v1.0-hybrid, gene29701-v1.0-hybrid, gene32603-v1.0-hybrid, gene34360-v1.0-hybrid, gene32651-v1.0-hybrid, gene17650-v1.0-hybrid, gene16371-v1.0-hybrid
